# Histidine metabolism - Xanthobacter versatilis
KEGG pathway xau00340
Organism: Xanthobacter versatilis (Prokaryotes > Bacteria > Alphaproteobacteria > Xanthobacter)
Genes are placed on KEGG's reference pathway by orthology. The organism may not use every step.
Class: Metabolism > Amino acid metabolism

## Histidine biosynthesis, PRPP => histidine (module M00026, complete in this genome)
1) 5-Phospho-alpha-D-ribose 1-diphosphate <=> 1-(5-Phospho-D-ribosyl)-ATP. 1-(5-Phospho-D-ribosyl)-ATP + Diphosphate <=> ATP + 5-Phospho-alpha-D-ribose 1-diphosphate (R01071, EC 2.4.2.17). Catalysed by ATP phosphoribosyltransferase: Xaut_4747; ATP phosphoribosyltransferase regulatory subunit: Xaut_4746.
2) 1-(5-Phospho-D-ribosyl)-ATP => Phosphoribosyl-AMP. 1-(5-Phospho-D-ribosyl)-ATP + H2O <=> Phosphoribosyl-AMP + Diphosphate (R04035, EC 3.6.1.31). Catalysed by phosphoribosyl-ATP pyrophosphohydrolase: Xaut_2288.
3) Phosphoribosyl-AMP => 5-(5-Phospho-D-ribosylaminoformimino)-1-(5-phosphoribosyl)-imidazole-4-carboxamide. Phosphoribosyl-AMP + H2O <=> 5-(5-Phospho-D-ribosylaminoformimino)-1-(5-phosphoribosyl)-imidazole-4-carboxamide (R04037, EC 3.5.4.19). Catalysed by phosphoribosyl-AMP cyclohydrolase: Xaut_1648.
4) 5-(5-Phospho-D-ribosylaminoformimino)-1-(5-phosphoribosyl)-imidazole-4-carboxamide <=> N-(5'-Phospho-D-1'-ribulosylformimino)-5-amino-1-(5''-phospho-D-ribosyl)-4-imidazolecarboxamide (R04640, EC 5.3.1.16). Catalysed by phosphoribosylformimino-5-aminoimidazole carboxamide ribotide isomerase: Xaut_2290, Xaut_3531.
5) N-(5'-Phospho-D-1'-ribulosylformimino)-5-amino-1-(5''-phospho-D-ribosyl)-4-imidazolecarboxamide => D-erythro-1-(Imidazol-4-yl)glycerol 3-phosphate. N-(5'-Phospho-D-1'-ribulosylformimino)-5-amino-1-(5''-phospho-D-ribosyl)-4-imidazolecarboxamide + L-Glutamine <=> D-erythro-1-(Imidazol-4-yl)glycerol 3-phosphate + 1-(5'-Phosphoribosyl)-5-amino-4-imidazolecarboxamide + L-Glutamate (R04558, EC 4.3.2.10). Catalysed by imidazole glycerol-phosphate synthase subunit HisF: Xaut_2289; imidazole glycerol-phosphate synthase subunit HisH: Xaut_2291.
6) D-erythro-1-(Imidazol-4-yl)glycerol 3-phosphate => 3-(Imidazol-4-yl)-2-oxopropyl phosphate. D-erythro-1-(Imidazol-4-yl)glycerol 3-phosphate <=> 3-(Imidazol-4-yl)-2-oxopropyl phosphate + H2O (R03457, EC 4.2.1.19). Catalysed by imidazoleglycerol-phosphate dehydratase: Xaut_2293.
7) 3-(Imidazol-4-yl)-2-oxopropyl phosphate <=> L-Histidinol phosphate. L-Histidinol phosphate + 2-Oxoglutarate <=> 3-(Imidazol-4-yl)-2-oxopropyl phosphate + L-Glutamate (R03243, EC 2.6.1.9). Catalysed by histidinol-phosphate aminotransferase: Xaut_0394.
8) L-Histidinol phosphate => L-Histidinol. L-Histidinol phosphate + H2O <=> L-Histidinol + Orthophosphate (R03013, EC 3.1.3.15). Catalysed by histidinol-phosphatase: Xaut_2818.
9) L-Histidinol => L-Histidinal. L-Histidinol + NAD+ <=> L-Histidinal + NADH + H+ (R03012, EC 1.1.1.23). Catalysed by histidinol dehydrogenase: Xaut_1231.
10) L-Histidinal => L-Histidine. L-Histidinal + H2O + NAD+ <=> L-Histidine + NADH + H+ (R01163, EC 1.1.1.23). Catalysed by histidinol dehydrogenase: Xaut_1231.

## Further reactions
- L-Histidine => Urocanate. L-Histidine <=> Urocanate + Ammonia (R01168, EC 4.3.1.3). Catalysed by histidine ammonia-lyase: Xaut_1004.
- L-Glutamate + L-Cysteine => gamma-L-Glutamyl-L-cysteine. ATP + L-Glutamate + L-Cysteine <=> ADP + Orthophosphate + gamma-L-Glutamyl-L-cysteine (R00894, EC 6.3.2.2). Catalysed by glutamate---cysteine ligase: Xaut_4204.
- L-Histidine => Hercynine. L-Histidine + 3 S-Adenosyl-L-methionine + H+ <=> Hercynine + 3 S-Adenosyl-L-homocysteine (R01169, EC 2.1.1.44). Catalysed by L-histidine Nalpha-methyltransferase: Xaut_4562.
- Imidazole-4-acetaldehyde => Imidazole-4-acetate. Imidazole-4-acetaldehyde + NAD+ + H2O <=> Imidazole-4-acetate + NADH + H+ (R04065, EC 1.2.1.3). Catalysed by aldehyde dehydrogenase (NAD+): Xaut_1357.
- N-Methylhistamine => Methylimidazole acetaldehyde. N-Methylhistamine + H2O + Oxygen <=> Methylimidazole acetaldehyde + Ammonia + Hydrogen peroxide (R04674, EC 1.4.3.4). Catalysed by monoamine oxidase: Xaut_0102, Xaut_1419.

## Modules complete in this genome
- Histidine biosynthesis, PRPP => histidine (M00026)
